Organism: Zoysia pacifica
Source: PlantRegMap (part 7 of 15)

Genes with the motif in their promoter, continued:
Zpz_sc00668.1.g00030.1.sm.mkhc, Zpz_sc00668.1.g00040.1.sm.mk, Zpz_sc00668.1.g00050.1.am.mk, Zpz_sc00668.1.g00070.1.am.mkhc, Zpz_sc00668.1.g00080.1.sm.mkhc, Zpz_sc00668.1.g00090.1.sm.mkhc, Zpz_sc00668.1.g00100.1.sm.mkhc, Zpz_sc00668.1.g00110.1.sm.mkhc, Zpz_sc00668.1.g00150.1.sm.mkhc, Zpz_sc00669.1.g00030.1.sm.mkhc, Zpz_sc00669.1.g00050.1.es.mkhc, Zpz_sc00669.1.g00120.1.sm.mkhc, Zpz_sc00670.1.g00010.1.sm.mkhc, Zpz_sc00670.1.g00020.1.am.mk, Zpz_sc00670.1.g00050.1.sm.mkhc, Zpz_sc00670.1.g00110.1.am.mk, Zpz_sc00670.1.g00130.1.sm.mkhc, Zpz_sc00670.1.g00180.1.sm.mkhc, Zpz_sc00670.1.g00240.1.sm.mkhc, Zpz_sc00670.1.g00260.1.sm.mkhc, Zpz_sc00671.1.g00030.1.am.mk, Zpz_sc00671.1.g00050.1.am.mk, Zpz_sc00671.1.g00060.1.am.mk, Zpz_sc00671.1.g00070.1.sm.mk, Zpz_sc00671.1.g00080.1.sm.mk,
Zpz_sc00671.1.g00130.1.sm.mk, Zpz_sc00671.1.g00140.1.sm.mkhc, Zpz_sc00671.1.g00170.1.sm.mk, Zpz_sc00671.1.g00210.1.sm.mkhc, Zpz_sc00671.1.g00220.1.am.mk, Zpz_sc00671.1.g00260.1.sm.mk, Zpz_sc00673.1.g00050.1.am.mk, Zpz_sc00673.1.g00110.1.sm.mkhc, Zpz_sc00675.1.g00040.1.am.mk, Zpz_sc00675.1.g00050.1.am.mk, Zpz_sc00675.1.g00160.1.sm.mkhc, Zpz_sc00675.1.g00170.1.sm.mkhc, Zpz_sc00675.1.g00180.1.am.mkhc, Zpz_sc00675.1.g00200.1.sm.mk, Zpz_sc00675.1.g00230.1.sm.mkhc, Zpz_sc00676.1.g00030.1.sm.mk, Zpz_sc00676.1.g00050.1.am.mk, Zpz_sc00676.1.g00090.1.sm.mkhc, Zpz_sc00676.1.g00140.1.am.mk, Zpz_sc00676.1.g00160.1.sm.mkhc, Zpz_sc00676.1.g00240.1.am.mk, Zpz_sc00677.1.g00010.1.sm.mk, Zpz_sc00677.1.g00090.1.am.mk, Zpz_sc00677.1.g00100.1.am.mk, Zpz_sc00677.1.g00120.1.am.mk,
Zpz_sc00677.1.g00130.1.sm.mk, Zpz_sc00680.1.g00040.1.am.mk, Zpz_sc00680.1.g00090.1.sm.mkhc, Zpz_sc00680.1.g00100.1.am.mk, Zpz_sc00680.1.g00110.1.sm.mkhc, Zpz_sc00680.1.g00160.1.sm.mkhc, Zpz_sc00682.1.g00140.1.sm.mk, Zpz_sc00683.1.g00010.1.sm.mkhc, Zpz_sc00683.1.g00020.1.sm.mkhc, Zpz_sc00683.1.g00100.1.am.mk, Zpz_sc00684.1.g00030.1.am.mk, Zpz_sc00684.1.g00040.1.am.mkhc, Zpz_sc00684.1.g00090.1.sm.mkhc, Zpz_sc00684.1.g00140.1.am.mk, Zpz_sc00685.1.g00010.1.am.mk, Zpz_sc00685.1.g00050.1.am.mk, Zpz_sc00685.1.g00110.1.am.mk, Zpz_sc00685.1.g00160.1.sm.mk, Zpz_sc00686.1.g00280.1.sm.mk, Zpz_sc00686.1.g00330.1.sm.mk, Zpz_sc00687.1.g00010.1.sm.mk, Zpz_sc00687.1.g00210.1.am.mk, Zpz_sc00687.1.g00290.1.am.mkhc, Zpz_sc00687.1.g00310.1.sm.mk, Zpz_sc00687.1.g00330.1.sm.mkhc,
Zpz_sc00688.1.g00110.1.sm.mkhc, Zpz_sc00688.1.g00130.1.sm.mkhc, Zpz_sc00688.1.g00160.1.sm.mkhc, Zpz_sc00688.1.g00170.1.sm.mkhc, Zpz_sc00689.1.g00020.1.am.mkhc, Zpz_sc00689.1.g00070.1.sm.mk, Zpz_sc00689.1.g00080.1.am.mk, Zpz_sc00689.1.g00100.1.sm.mk, Zpz_sc00690.1.g00080.1.am.mk, Zpz_sc00690.1.g00200.1.sm.mkhc, Zpz_sc00690.1.g00230.1.sm.mkhc, Zpz_sc00691.1.g00020.1.am.mk, Zpz_sc00691.1.g00100.1.sm.mkhc, Zpz_sc00691.1.g00150.1.am.mk, Zpz_sc00691.1.g00180.1.am.mkhc, Zpz_sc00691.1.g00200.1.sm.mk, Zpz_sc00692.1.g00030.1.am.mkhc, Zpz_sc00692.1.g00090.1.sm.mk, Zpz_sc00692.1.g00120.1.sm.mk, Zpz_sc00693.1.g00020.1.am.mkhc, Zpz_sc00693.1.g00080.1.sm.mkhc, Zpz_sc00693.1.g00090.1.am.mkhc, Zpz_sc00694.1.g00010.1.sm.mkhc, Zpz_sc00694.1.g00070.1.sm.mkhc, Zpz_sc00694.1.g00110.1.sm.mkhc,
Zpz_sc00695.1.g00090.1.sm.mkhc, Zpz_sc00695.1.g00100.1.sm.mkhc, Zpz_sc00695.1.g00200.1.sm.mk, Zpz_sc00695.1.g00220.1.sm.mkhc, Zpz_sc00695.1.g00250.1.am.mk, Zpz_sc00695.1.g00260.1.am.mk, Zpz_sc00695.1.g00290.1.am.mk, Zpz_sc00696.1.g00010.1.am.mk, Zpz_sc00696.1.g00020.1.sm.mkhc, Zpz_sc00696.1.g00060.1.am.mk, Zpz_sc00696.1.g00090.1.sm.mk, Zpz_sc00697.1.g00020.1.sm.mk, Zpz_sc00697.1.g00060.1.sm.mk, Zpz_sc00697.1.g00110.1.am.mk, Zpz_sc00697.1.g00120.1.sm.mkhc, Zpz_sc00697.1.g00160.1.sm.mk, Zpz_sc00697.1.g00170.1.sm.mkhc, Zpz_sc00697.1.g00240.1.sm.mkhc, Zpz_sc00697.1.g00290.1.sm.mkhc, Zpz_sc00697.1.g00410.1.sm.mkhc, Zpz_sc00697.1.g00420.1.sm.mkhc, Zpz_sc00698.1.g00080.1.sm.mkhc, Zpz_sc00699.1.g00040.1.am.mk, Zpz_sc00699.1.g00050.1.am.mk, Zpz_sc00699.1.g00060.1.sm.mk,
Zpz_sc00699.1.g00070.1.am.mk, Zpz_sc00699.1.g00140.1.am.mk, Zpz_sc00699.1.g00150.1.sm.mk, Zpz_sc00699.1.g00180.1.am.mkhc, Zpz_sc00699.1.g00260.1.am.mkhc, Zpz_sc00699.1.g00310.1.am.mk, Zpz_sc00699.1.g00360.1.sm.mkhc, Zpz_sc00699.1.g00370.1.sm.mk, Zpz_sc00699.1.g00390.1.am.mkhc, Zpz_sc00699.1.g00420.1.sm.mkhc, Zpz_sc00700.1.g00020.1.am.mkhc, Zpz_sc00700.1.g00110.1.am.mk, Zpz_sc00700.1.g00120.1.am.mk, Zpz_sc00700.1.g00210.1.am.mk, Zpz_sc00700.1.g00290.1.am.mk, Zpz_sc00701.1.g00010.1.am.mk, Zpz_sc00702.1.g00050.1.am.mkhc, Zpz_sc00702.1.g00060.1.am.mk, Zpz_sc00702.1.g00070.1.sm.mkhc, Zpz_sc00702.1.g00090.1.sm.mkhc, Zpz_sc00702.1.g00100.1.am.mk, Zpz_sc00702.1.g00110.1.sm.mkhc, Zpz_sc00703.1.g00060.1.sm.mk, Zpz_sc00703.1.g00090.1.am.mk, Zpz_sc00703.1.g00100.1.am.mk,
Zpz_sc00703.1.g00110.1.sm.mkhc, Zpz_sc00703.1.g00120.1.sm.mk, Zpz_sc00703.1.g00180.1.sm.mkhc, Zpz_sc00703.1.g00290.1.es.mkhc, Zpz_sc00704.1.g00060.1.sm.mkhc, Zpz_sc00704.1.g00110.1.am.mk, Zpz_sc00706.1.g00010.1.am.mk, Zpz_sc00706.1.g00020.1.am.mk, Zpz_sc00706.1.g00040.1.sm.mkhc, Zpz_sc00706.1.g00090.1.am.mk, Zpz_sc00706.1.g00120.1.sm.mk, Zpz_sc00706.1.g00160.1.sm.mk, Zpz_sc00706.1.g00190.1.sm.mkhc, Zpz_sc00706.1.g00220.1.am.mkhc, Zpz_sc00707.1.g00060.1.sm.mkhc, Zpz_sc00707.1.g00080.1.sm.mk, Zpz_sc00707.1.g00150.1.sm.mkhc, Zpz_sc00707.1.g00240.1.am.mk, Zpz_sc00707.1.g00250.1.am.mk, Zpz_sc00707.1.g00260.1.am.mk, Zpz_sc00708.1.g00020.1.sm.mkhc, Zpz_sc00708.1.g00060.1.sm.mk, Zpz_sc00708.1.g00100.1.sm.mkhc, Zpz_sc00708.1.g00130.1.sm.mk, Zpz_sc00709.1.g00010.1.sm.mkhc,
Zpz_sc00709.1.g00030.1.am.mk, Zpz_sc00709.1.g00050.1.am.mk, Zpz_sc00709.1.g00060.1.sm.mk, Zpz_sc00709.1.g00070.1.am.mk, Zpz_sc00709.1.g00150.1.sm.mkhc, Zpz_sc00709.1.g00210.1.am.mk, Zpz_sc00709.1.g00220.1.am.mk, Zpz_sc00709.1.g00230.1.sm.mk, Zpz_sc00709.1.g00240.1.sm.mkhc, Zpz_sc00709.1.g00260.1.sm.mk, Zpz_sc00711.1.g00100.1.sm.mk, Zpz_sc00711.1.g00110.1.am.mk, Zpz_sc00711.1.g00120.1.am.mk, Zpz_sc00712.1.g00050.1.am.mk, Zpz_sc00712.1.g00060.1.am.mk, Zpz_sc00712.1.g00070.1.sm.mkhc, Zpz_sc00712.1.g00090.1.sm.mk, Zpz_sc00712.1.g00100.1.es.mkhc, Zpz_sc00712.1.g00150.1.sm.mkhc, Zpz_sc00712.1.g00220.1.sm.mkhc, Zpz_sc00712.1.g00230.1.sm.mkhc, Zpz_sc00713.1.g00060.1.am.mkhc, Zpz_sc00713.1.g00110.1.am.mk, Zpz_sc00713.1.g00120.1.sm.mkhc, Zpz_sc00713.1.g00130.1.am.mk,
Zpz_sc00713.1.g00140.1.am.mk, Zpz_sc00713.1.g00150.1.am.mk, Zpz_sc00713.1.g00220.1.am.mk, Zpz_sc00713.1.g00230.1.am.mk, Zpz_sc00713.1.g00250.1.sm.mkhc, Zpz_sc00713.1.g00260.1.am.mk, Zpz_sc00713.1.g00270.1.am.mk, Zpz_sc00714.1.g00010.1.am.mkhc, Zpz_sc00714.1.g00030.1.am.mkhc, Zpz_sc00714.1.g00050.1.sm.mk, Zpz_sc00714.1.g00120.1.sm.mk, Zpz_sc00714.1.g00190.1.am.mkhc, Zpz_sc00714.1.g00200.1.am.mk, Zpz_sc00714.1.g00210.1.sm.mk, Zpz_sc00714.1.g00220.1.sm.mkhc, Zpz_sc00714.1.g00250.1.sm.mkhc, Zpz_sc00714.1.g00270.1.sm.mk, Zpz_sc00715.1.g00040.1.sm.mkhc, Zpz_sc00716.1.g00030.1.am.mkhc, Zpz_sc00716.1.g00040.1.sm.mk, Zpz_sc00716.1.g00050.1.sm.mkhc, Zpz_sc00716.1.g00150.1.sm.mkhc, Zpz_sc00717.1.g00030.1.am.mk, Zpz_sc00717.1.g00050.1.am.mk, Zpz_sc00717.1.g00060.1.sm.mkhc,
Zpz_sc00717.1.g00090.1.sm.mkhc, Zpz_sc00717.1.g00130.1.sm.mkhc, Zpz_sc00717.1.g00190.1.am.mk, Zpz_sc00717.1.g00210.1.sm.mk, Zpz_sc00717.1.g00250.1.sm.mk, Zpz_sc00717.1.g00260.1.es.mkhc, Zpz_sc00717.1.g00300.1.sm.mk, Zpz_sc00717.1.g00310.1.am.mk, Zpz_sc00717.1.g00350.1.am.mkhc, Zpz_sc00718.1.g00040.1.sm.mk, Zpz_sc00719.1.g00020.1.am.mk, Zpz_sc00719.1.g00030.1.sm.mk, Zpz_sc00719.1.g00110.1.am.mk, Zpz_sc00719.1.g00120.1.am.mk, Zpz_sc00719.1.g00130.1.sm.mkhc, Zpz_sc00719.1.g00150.1.am.mk, Zpz_sc00719.1.g00190.1.sm.mk, Zpz_sc00719.1.g00220.1.am.mk, Zpz_sc00720.1.g00020.1.am.mkhc, Zpz_sc00720.1.g00060.1.am.mk, Zpz_sc00721.1.g00020.1.sm.mk, Zpz_sc00721.1.g00140.1.sm.mkhc, Zpz_sc00721.1.g00160.1.sm.mk, Zpz_sc00721.1.g00190.1.am.mk, Zpz_sc00721.1.g00220.1.sm.mk,
Zpz_sc00721.1.g00260.1.sm.mk, Zpz_sc00721.1.g00270.1.sm.mkhc, Zpz_sc00721.1.g00300.1.sm.mk, Zpz_sc00722.1.g00080.1.sm.mk, Zpz_sc00722.1.g00090.1.sm.mkhc, Zpz_sc00722.1.g00130.1.sm.mkhc, Zpz_sc00723.1.g00080.1.sm.mk, Zpz_sc00724.1.g00040.1.am.mk, Zpz_sc00724.1.g00050.1.sm.mkhc, Zpz_sc00724.1.g00130.1.sm.mkhc, Zpz_sc00724.1.g00140.1.sm.mkhc, Zpz_sc00725.1.g00050.1.am.mk, Zpz_sc00725.1.g00120.1.sm.mkhc, Zpz_sc00725.1.g00160.1.sm.mk, Zpz_sc00725.1.g00180.1.am.mk, Zpz_sc00725.1.g00270.1.am.mkhc, Zpz_sc00725.1.g00280.1.sm.mkhc, Zpz_sc00726.1.g00090.1.am.mk, Zpz_sc00726.1.g00180.1.sm.mk, Zpz_sc00727.1.g00050.1.sm.mk, Zpz_sc00727.1.g00070.1.sm.mk, Zpz_sc00727.1.g00100.1.sm.mk, Zpz_sc00727.1.g00110.1.sm.mkhc, Zpz_sc00727.1.g00120.1.sm.mk, Zpz_sc00727.1.g00130.1.sm.mk,
Zpz_sc00727.1.g00140.1.am.mk, Zpz_sc00727.1.g00180.1.sm.mkhc, Zpz_sc00727.1.g00200.1.sm.mkhc, Zpz_sc00728.1.g00110.1.sm.mkhc, Zpz_sc00730.1.g00090.1.am.mkhc, Zpz_sc00730.1.g00120.1.sm.mkhc, Zpz_sc00730.1.g00140.1.sm.mkhc, Zpz_sc00730.1.g00170.1.am.mk, Zpz_sc00730.1.g00230.1.sm.mk, Zpz_sc00730.1.g00240.1.am.mk, Zpz_sc00730.1.g00250.1.am.mk, Zpz_sc00730.1.g00260.1.sm.mk, Zpz_sc00730.1.g00270.1.am.mk, Zpz_sc00731.1.g00050.1.am.mk, Zpz_sc00732.1.g00050.1.sm.mk, Zpz_sc00732.1.g00140.1.sm.mkhc, Zpz_sc00733.1.g00020.1.am.mk, Zpz_sc00733.1.g00110.1.sm.mkhc, Zpz_sc00733.1.g00180.1.sm.mkhc, Zpz_sc00733.1.g00200.1.am.mk, Zpz_sc00733.1.g00210.1.am.mk, Zpz_sc00733.1.g00220.1.am.mk, Zpz_sc00734.1.g00020.1.sm.mkhc, Zpz_sc00734.1.g00030.1.am.mk, Zpz_sc00734.1.g00050.1.sm.mkhc,
Zpz_sc00734.1.g00110.1.am.mk, Zpz_sc00734.1.g00120.1.sm.mkhc, Zpz_sc00735.1.g00090.1.am.mk, Zpz_sc00735.1.g00110.1.sm.mk, Zpz_sc00735.1.g00220.1.sm.mk, Zpz_sc00735.1.g00230.1.sm.mkhc, Zpz_sc00735.1.g00240.1.am.mk, Zpz_sc00737.1.g00050.1.am.mk, Zpz_sc00738.1.g00010.1.am.mk, Zpz_sc00738.1.g00020.1.sm.mkhc, Zpz_sc00738.1.g00040.1.sm.mkhc, Zpz_sc00738.1.g00090.1.sm.mkhc, Zpz_sc00738.1.g00130.1.am.mk, Zpz_sc00738.1.g00140.1.am.mk, Zpz_sc00738.1.g00180.1.am.mk, Zpz_sc00738.1.g00190.1.am.mk, Zpz_sc00738.1.g00220.1.am.mk, Zpz_sc00739.1.g00040.1.sm.mk, Zpz_sc00740.1.g00020.1.am.mk, Zpz_sc00740.1.g00040.1.am.mk, Zpz_sc00740.1.g00050.1.am.mk, Zpz_sc00740.1.g00100.1.am.mk, Zpz_sc00740.1.g00300.1.am.mk, Zpz_sc00740.1.g00340.1.sm.mkhc, Zpz_sc00743.1.g00040.1.am.mk,
Zpz_sc00744.1.g00120.1.sm.mkhc, Zpz_sc00744.1.g00130.1.sm.mk, Zpz_sc00744.1.g00140.1.sm.mk, Zpz_sc00744.1.g00150.1.am.mk, Zpz_sc00745.1.g00010.1.sm.mk, Zpz_sc00745.1.g00030.1.es.mkhc, Zpz_sc00745.1.g00060.1.sm.mkhc, Zpz_sc00745.1.g00170.1.sm.mk, Zpz_sc00745.1.g00230.1.sm.mkhc, Zpz_sc00745.1.g00250.1.sm.mkhc, Zpz_sc00745.1.g00260.1.am.mkhc, Zpz_sc00746.1.g00030.1.am.mk, Zpz_sc00746.1.g00070.1.sm.mkhc, Zpz_sc00746.1.g00130.1.sm.mkhc, Zpz_sc00746.1.g00140.1.am.mk, Zpz_sc00746.1.g00160.1.am.mk, Zpz_sc00746.1.g00220.1.am.mk, Zpz_sc00746.1.g00240.1.am.mk, Zpz_sc00748.1.g00070.1.es.mkhc, Zpz_sc00749.1.g00060.1.am.mk, Zpz_sc00750.1.g00030.1.sm.mkhc, Zpz_sc00752.1.g00060.1.sm.mkhc, Zpz_sc00753.1.g00010.1.sm.mk, Zpz_sc00753.1.g00020.1.sm.mk, Zpz_sc00753.1.g00070.1.am.mk,
Zpz_sc00755.1.g00020.1.sm.mk, Zpz_sc00756.1.g00030.1.am.mk, Zpz_sc00756.1.g00170.1.am.mk, Zpz_sc00756.1.g00180.1.am.mk, Zpz_sc00757.1.g00030.1.sm.mk, Zpz_sc00758.1.g00030.1.am.mk, Zpz_sc00759.1.g00100.1.sm.mk, Zpz_sc00759.1.g00120.1.sm.mkhc, Zpz_sc00759.1.g00130.1.sm.mkhc, Zpz_sc00760.1.g00160.1.sm.mk, Zpz_sc00760.1.g00170.1.sm.mk, Zpz_sc00760.1.g00230.1.sm.mk, Zpz_sc00760.1.g00240.1.sm.mkhc, Zpz_sc00760.1.g00290.1.am.mk, Zpz_sc00760.1.g00300.1.am.mk, Zpz_sc00760.1.g00350.1.sm.mkhc, Zpz_sc00761.1.g00100.1.sm.mkhc, Zpz_sc00761.1.g00190.1.am.mk, Zpz_sc00762.1.g00020.1.am.mkhc, Zpz_sc00763.1.g00080.1.sm.mk, Zpz_sc00763.1.g00100.1.sm.mkhc, Zpz_sc00763.1.g00120.1.am.mk, Zpz_sc00763.1.g00160.1.sm.mk, Zpz_sc00763.1.g00180.1.sm.mkhc, Zpz_sc00763.1.g00190.1.sm.mk,
Zpz_sc00764.1.g00040.1.sm.mkhc, Zpz_sc00764.1.g00050.1.sm.mk, Zpz_sc00764.1.g00060.1.sm.mk, Zpz_sc00764.1.g00070.1.sm.mkhc, Zpz_sc00764.1.g00090.1.sm.mkhc, Zpz_sc00764.1.g00100.1.sm.mk, Zpz_sc00764.1.g00110.1.sm.mk, Zpz_sc00764.1.g00120.1.am.mk, Zpz_sc00764.1.g00160.1.am.mk, Zpz_sc00764.1.g00170.1.am.mkhc, Zpz_sc00764.1.g00190.1.am.mk, Zpz_sc00764.1.g00210.1.sm.mkhc, Zpz_sc00764.1.g00220.1.sm.mkhc, Zpz_sc00764.1.g00230.1.sm.mk, Zpz_sc00764.1.g00240.1.am.mk, Zpz_sc00764.1.g00260.1.sm.mk, Zpz_sc00764.1.g00290.1.am.mk, Zpz_sc00764.1.g00300.1.am.mk, Zpz_sc00765.1.g00110.1.sm.mk, Zpz_sc00765.1.g00170.1.sm.mkhc, Zpz_sc00765.1.g00200.1.sm.mkhc, Zpz_sc00766.1.g00090.1.am.mk, Zpz_sc00766.1.g00150.1.am.mkhc, Zpz_sc00767.1.g00010.1.sm.mkhc, Zpz_sc00767.1.g00030.1.sm.mk,
Zpz_sc00767.1.g00040.1.am.mk, Zpz_sc00767.1.g00050.1.sm.mkhc, Zpz_sc00767.1.g00060.1.am.mk, Zpz_sc00767.1.g00070.1.am.mk, Zpz_sc00767.1.g00120.1.am.mk, Zpz_sc00767.1.g00140.1.sm.mk, Zpz_sc00768.1.g00010.1.am.mk, Zpz_sc00768.1.g00160.1.sm.mk, Zpz_sc00768.1.g00190.1.sm.mkhc, Zpz_sc00769.1.g00030.1.am.mkhc, Zpz_sc00769.1.g00170.1.sm.mkhc, Zpz_sc00770.1.g00010.1.am.mk, Zpz_sc00770.1.g00060.1.am.mk, Zpz_sc00770.1.g00090.1.sm.mk, Zpz_sc00771.1.g00120.1.sm.mk, Zpz_sc00771.1.g00190.1.sm.mk, Zpz_sc00772.1.g00150.1.sm.mkhc, Zpz_sc00772.1.g00160.1.sm.mkhc, Zpz_sc00773.1.g00010.1.sm.mk, Zpz_sc00773.1.g00020.1.sm.mkhc, Zpz_sc00773.1.g00150.1.sm.mkhc, Zpz_sc00774.1.g00010.1.am.mk, Zpz_sc00774.1.g00020.1.am.mk, Zpz_sc00774.1.g00060.1.sm.mkhc, Zpz_sc00774.1.g00110.1.am.mk,
Zpz_sc00774.1.g00160.1.sm.mkhc, Zpz_sc00774.1.g00220.1.sm.mkhc, Zpz_sc00774.1.g00240.1.sm.mkhc, Zpz_sc00774.1.g00260.1.sm.mkhc, Zpz_sc00774.1.g00290.1.am.mk, Zpz_sc00774.1.g00300.1.am.mk, Zpz_sc00775.1.g00010.1.am.mk, Zpz_sc00775.1.g00020.1.am.mk, Zpz_sc00775.1.g00190.1.sm.mkhc, Zpz_sc00777.1.g00030.1.sm.mk, Zpz_sc00777.1.g00040.1.sm.mkhc, Zpz_sc00777.1.g00160.1.am.mk, Zpz_sc00777.1.g00170.1.am.mk, Zpz_sc00778.1.g00010.1.am.mk, Zpz_sc00778.1.g00080.1.sm.mkhc, Zpz_sc00778.1.g00100.1.am.mk, Zpz_sc00778.1.g00110.1.sm.mk, Zpz_sc00778.1.g00120.1.am.mk, Zpz_sc00778.1.g00140.1.sm.mkhc, Zpz_sc00778.1.g00200.1.sm.mk, Zpz_sc00779.1.g00080.1.sm.mk, Zpz_sc00779.1.g00090.1.am.mkhc, Zpz_sc00779.1.g00120.1.sm.mk, Zpz_sc00779.1.g00130.1.am.mk, Zpz_sc00779.1.g00230.1.sm.mkhc,
Zpz_sc00780.1.g00030.1.am.mk, Zpz_sc00780.1.g00060.1.sm.mk, Zpz_sc00780.1.g00120.1.sm.mkhc, Zpz_sc00780.1.g00130.1.sm.mkhc, Zpz_sc00780.1.g00190.1.sm.mk, Zpz_sc00780.1.g00210.1.am.mk, Zpz_sc00780.1.g00230.1.sm.mkhc, Zpz_sc00780.1.g00250.1.sm.mk, Zpz_sc00781.1.g00010.1.am.mk, Zpz_sc00781.1.g00070.1.am.mk, Zpz_sc00782.1.g00050.1.sm.mk, Zpz_sc00782.1.g00060.1.sm.mkhc, Zpz_sc00782.1.g00070.1.sm.mk, Zpz_sc00782.1.g00140.1.sm.mkhc, Zpz_sc00782.1.g00200.1.am.mk, Zpz_sc00782.1.g00270.1.sm.mkhc, Zpz_sc00782.1.g00280.1.am.mk, Zpz_sc00782.1.g00290.1.sm.mk, Zpz_sc00783.1.g00020.1.am.mk, Zpz_sc00783.1.g00030.1.sm.mk, Zpz_sc00783.1.g00050.1.am.mk, Zpz_sc00783.1.g00080.1.am.mkhc, Zpz_sc00783.1.g00090.1.am.mk, Zpz_sc00783.1.g00140.1.sm.mkhc, Zpz_sc00783.1.g00170.1.sm.mk,
Zpz_sc00783.1.g00180.1.am.mk, Zpz_sc00783.1.g00190.1.am.mkhc, Zpz_sc00783.1.g00200.1.sm.mk, Zpz_sc00783.1.g00210.1.sm.mkhc, Zpz_sc00784.1.g00020.1.sm.mk, Zpz_sc00784.1.g00130.1.sm.mkhc, Zpz_sc00785.1.g00140.1.am.mk, Zpz_sc00785.1.g00180.1.am.mk, Zpz_sc00785.1.g00200.1.sm.mkhc, Zpz_sc00785.1.g00210.1.am.mk, Zpz_sc00787.1.g00060.1.es.mkhc, Zpz_sc00787.1.g00070.1.am.mkhc, Zpz_sc00787.1.g00080.1.sm.mkhc, Zpz_sc00787.1.g00130.1.am.mk, Zpz_sc00788.1.g00030.1.sm.mkhc, Zpz_sc00788.1.g00050.1.sm.mk, Zpz_sc00788.1.g00060.1.am.mk, Zpz_sc00789.1.g00010.1.am.mk, Zpz_sc00789.1.g00080.1.am.mk, Zpz_sc00790.1.g00020.1.am.mkhc, Zpz_sc00790.1.g00100.1.am.mk, Zpz_sc00790.1.g00120.1.am.mk, Zpz_sc00790.1.g00130.1.am.mk, Zpz_sc00791.1.g00030.1.es.mkhc, Zpz_sc00791.1.g00050.1.am.mk,
Zpz_sc00791.1.g00060.1.am.mk, Zpz_sc00791.1.g00070.1.sm.mkhc, Zpz_sc00791.1.g00080.1.sm.mkhc, Zpz_sc00791.1.g00120.1.sm.mk, Zpz_sc00791.1.g00140.1.sm.mkhc, Zpz_sc00792.1.g00010.1.am.mk, Zpz_sc00792.1.g00040.1.sm.mk, Zpz_sc00792.1.g00050.1.am.mk, Zpz_sc00792.1.g00060.1.sm.mk, Zpz_sc00792.1.g00100.1.es.mkhc, Zpz_sc00792.1.g00200.1.am.mk, Zpz_sc00792.1.g00210.1.sm.mkhc, Zpz_sc00792.1.g00220.1.am.mk, Zpz_sc00793.1.g00010.1.am.mk, Zpz_sc00793.1.g00030.1.am.mk, Zpz_sc00793.1.g00080.1.sm.mkhc, Zpz_sc00793.1.g00100.1.sm.mk, Zpz_sc00793.1.g00140.1.sm.mk, Zpz_sc00793.1.g00170.1.sm.mkhc, Zpz_sc00793.1.g00200.1.sm.mk, Zpz_sc00793.1.g00220.1.am.mk, Zpz_sc00794.1.g00020.1.am.mk, Zpz_sc00794.1.g00060.1.sm.mkhc, Zpz_sc00794.1.g00070.1.am.mkhc, Zpz_sc00794.1.g00220.1.sm.mkhc,
Zpz_sc00794.1.g00230.1.am.mk, Zpz_sc00794.1.g00240.1.sm.mkhc, Zpz_sc00794.1.g00300.1.sm.mkhc, Zpz_sc00795.1.g00010.1.sm.mk, Zpz_sc00796.1.g00010.1.am.mk, Zpz_sc00796.1.g00060.1.sm.mk, Zpz_sc00796.1.g00080.1.sm.mkhc, Zpz_sc00796.1.g00120.1.sm.mk, Zpz_sc00796.1.g00130.1.sm.mkhc, Zpz_sc00796.1.g00140.1.am.mk, Zpz_sc00796.1.g00160.1.am.mk, Zpz_sc00796.1.g00170.1.sm.mkhc, Zpz_sc00796.1.g00200.1.sm.mk, Zpz_sc00796.1.g00260.1.am.mkhc, Zpz_sc00797.1.g00010.1.am.mk, Zpz_sc00797.1.g00020.1.sm.mk, Zpz_sc00797.1.g00090.1.sm.mk, Zpz_sc00797.1.g00100.1.sm.mkhc, Zpz_sc00797.1.g00160.1.am.mkhc, Zpz_sc00797.1.g00170.1.sm.mkhc, Zpz_sc00797.1.g00200.1.sm.mkhc, Zpz_sc00797.1.g00290.1.sm.mkhc, Zpz_sc00798.1.g00100.1.sm.mkhc, Zpz_sc00798.1.g00110.1.sm.mk, Zpz_sc00798.1.g00140.1.am.mk,
Zpz_sc00798.1.g00210.1.am.mk, Zpz_sc00798.1.g00240.1.sm.mk, Zpz_sc00799.1.g00030.1.sm.mk, Zpz_sc00800.1.g00070.1.am.mk, Zpz_sc00800.1.g00080.1.am.mk, Zpz_sc00800.1.g00110.1.am.mk, Zpz_sc00800.1.g00130.1.am.mk, Zpz_sc00800.1.g00250.1.sm.mkhc, Zpz_sc00800.1.g00280.1.sm.mkhc, Zpz_sc00800.1.g00320.1.sm.mkhc, Zpz_sc00801.1.g00060.1.am.mk, Zpz_sc00801.1.g00170.1.sm.mkhc, Zpz_sc00802.1.g00020.1.am.mk, Zpz_sc00802.1.g00030.1.am.mk, Zpz_sc00802.1.g00100.1.am.mk, Zpz_sc00802.1.g00120.1.sm.mk, Zpz_sc00802.1.g00150.1.sm.mkhc, Zpz_sc00802.1.g00160.1.am.mkhc, Zpz_sc00802.1.g00180.1.sm.mk, Zpz_sc00802.1.g00190.1.am.mk, Zpz_sc00802.1.g00220.1.am.mk, Zpz_sc00802.1.g00280.1.sm.mk, Zpz_sc00802.1.g00300.1.sm.mk, Zpz_sc00803.1.g00010.1.am.mk, Zpz_sc00803.1.g00040.1.sm.mk,
Zpz_sc00803.1.g00110.1.sm.mkhc, Zpz_sc00803.1.g00160.1.am.mkhc, Zpz_sc00803.1.g00170.1.am.mk, Zpz_sc00803.1.g00180.1.sm.mkhc, Zpz_sc00804.1.g00040.1.sm.mkhc, Zpz_sc00804.1.g00120.1.sm.mk, Zpz_sc00804.1.g00180.1.sm.mkhc, Zpz_sc00804.1.g00230.1.sm.mkhc, Zpz_sc00804.1.g00240.1.sm.mk, Zpz_sc00804.1.g00310.1.sm.mkhc, Zpz_sc00805.1.g00060.1.sm.mkhc, Zpz_sc00806.1.g00030.1.sm.mkhc, Zpz_sc00806.1.g00040.1.am.mkhc, Zpz_sc00807.1.g00130.1.sm.mk, Zpz_sc00807.1.g00160.1.sm.mkhc, Zpz_sc00807.1.g00170.1.am.mk, Zpz_sc00808.1.g00080.1.am.mk, Zpz_sc00808.1.g00100.1.am.mk, Zpz_sc00809.1.g00080.1.sm.mkhc, Zpz_sc00809.1.g00110.1.am.mk, Zpz_sc00809.1.g00120.1.sm.mkhc, Zpz_sc00810.1.g00090.1.am.mk, Zpz_sc00811.1.g00150.1.sm.mk, Zpz_sc00811.1.g00220.1.sm.mkhc, Zpz_sc00811.1.g00350.1.sm.mkhc,
Zpz_sc00811.1.g00360.1.sm.mkhc, Zpz_sc00812.1.g00010.1.am.mk, Zpz_sc00812.1.g00060.1.am.mk, Zpz_sc00812.1.g00180.1.am.mk, Zpz_sc00812.1.g00210.1.am.mk, Zpz_sc00813.1.g00060.1.sm.mk, Zpz_sc00814.1.g00060.1.sm.mkhc, Zpz_sc00814.1.g00070.1.sm.mkhc, Zpz_sc00814.1.g00100.1.sm.mkhc, Zpz_sc00814.1.g00110.1.sm.mkhc, Zpz_sc00814.1.g00120.1.sm.mk, Zpz_sc00814.1.g00130.1.sm.mkhc, Zpz_sc00814.1.g00150.1.sm.mkhc, Zpz_sc00814.1.g00160.1.am.mkhc, Zpz_sc00815.1.g00090.1.sm.mkhc, Zpz_sc00815.1.g00100.1.am.mk, Zpz_sc00816.1.g00010.1.am.mk, Zpz_sc00816.1.g00020.1.sm.mkhc, Zpz_sc00816.1.g00030.1.sm.mk, Zpz_sc00816.1.g00040.1.am.mk, Zpz_sc00816.1.g00060.1.am.mk, Zpz_sc00816.1.g00070.1.sm.mk, Zpz_sc00817.1.g00160.1.sm.mk, Zpz_sc00817.1.g00200.1.sm.mkhc, Zpz_sc00817.1.g00220.1.am.mkhc,
Zpz_sc00817.1.g00230.1.sm.mkhc, Zpz_sc00817.1.g00240.1.am.mk, Zpz_sc00817.1.g00250.1.sm.mkhc, Zpz_sc00817.1.g00260.1.am.mk, Zpz_sc00817.1.g00270.1.am.mk, Zpz_sc00817.1.g00290.1.am.mk, Zpz_sc00818.1.g00180.1.am.mk, Zpz_sc00818.1.g00200.1.sm.mkhc, Zpz_sc00818.1.g00210.1.sm.mk, Zpz_sc00818.1.g00250.1.sm.mkhc, Zpz_sc00819.1.g00070.1.am.mkhc, Zpz_sc00819.1.g00090.1.sm.mkhc, Zpz_sc00820.1.g00040.1.sm.mkhc, Zpz_sc00820.1.g00060.1.am.mk, Zpz_sc00820.1.g00080.1.sm.mkhc, Zpz_sc00820.1.g00180.1.sm.mkhc, Zpz_sc00821.1.g00030.1.sm.mk, Zpz_sc00821.1.g00060.1.am.mkhc, Zpz_sc00821.1.g00110.1.sm.mkhc, Zpz_sc00821.1.g00120.1.am.mk, Zpz_sc00822.1.g00020.1.sm.mk, Zpz_sc00823.1.g00090.1.am.mk, Zpz_sc00823.1.g00140.1.sm.mk, Zpz_sc00823.1.g00190.1.sm.mk, Zpz_sc00823.1.g00200.1.sm.mk,
Zpz_sc00823.1.g00210.1.sm.mkhc, Zpz_sc00823.1.g00230.1.am.mk, Zpz_sc00824.1.g00020.1.am.mk, Zpz_sc00825.1.g00090.1.am.mk, Zpz_sc00826.1.g00010.1.sm.mk, Zpz_sc00826.1.g00070.1.am.mk, Zpz_sc00828.1.g00010.1.am.mk, Zpz_sc00828.1.g00020.1.sm.mk, Zpz_sc00829.1.g00110.1.sm.mkhc, Zpz_sc00829.1.g00120.1.sm.mkhc, Zpz_sc00829.1.g00130.1.sm.mkhc, Zpz_sc00829.1.g00150.1.sm.mkhc, Zpz_sc00829.1.g00160.1.am.mk, Zpz_sc00829.1.g00240.1.sm.mkhc, Zpz_sc00830.1.g00040.1.sm.mkhc, Zpz_sc00830.1.g00080.1.sm.mkhc, Zpz_sc00830.1.g00090.1.am.mk, Zpz_sc00830.1.g00120.1.sm.mk, Zpz_sc00831.1.g00020.1.am.mk, Zpz_sc00831.1.g00060.1.sm.mkhc, Zpz_sc00831.1.g00170.1.sm.mk, Zpz_sc00831.1.g00240.1.sm.mk, Zpz_sc00831.1.g00260.1.sm.mkhc, Zpz_sc00831.1.g00300.1.am.mk, Zpz_sc00832.1.g00110.1.am.mk,
Zpz_sc00833.1.g00010.1.am.mk, Zpz_sc00834.1.g00030.1.sm.mk, Zpz_sc00834.1.g00120.1.sm.mk, Zpz_sc00834.1.g00130.1.am.mk, Zpz_sc00834.1.g00140.1.sm.mkhc, Zpz_sc00834.1.g00150.1.sm.mkhc, Zpz_sc00834.1.g00170.1.am.mkhc, Zpz_sc00835.1.g00060.1.sm.mkhc, Zpz_sc00835.1.g00140.1.am.mk, Zpz_sc00835.1.g00190.1.sm.mkhc, Zpz_sc00835.1.g00200.1.am.mk, Zpz_sc00835.1.g00210.1.sm.mk, Zpz_sc00835.1.g00280.1.am.mk, Zpz_sc00835.1.g00320.1.sm.mk, Zpz_sc00836.1.g00010.1.am.mk, Zpz_sc00836.1.g00020.1.am.mk, Zpz_sc00836.1.g00030.1.sm.mkhc, Zpz_sc00836.1.g00050.1.am.mk, Zpz_sc00836.1.g00100.1.sm.mkhc, Zpz_sc00836.1.g00110.1.sm.mk, Zpz_sc00836.1.g00130.1.sm.mkhc, Zpz_sc00838.1.g00010.1.sm.mk, Zpz_sc00838.1.g00060.1.sm.mkhc, Zpz_sc00838.1.g00080.1.sm.mk, Zpz_sc00838.1.g00090.1.sm.mk,
Zpz_sc00838.1.g00120.1.am.mk, Zpz_sc00838.1.g00190.1.sm.mkhc, Zpz_sc00838.1.g00200.1.sm.mkhc, Zpz_sc00838.1.g00220.1.am.mk, Zpz_sc00838.1.g00240.1.am.mk, Zpz_sc00838.1.g00260.1.sm.mkhc, Zpz_sc00838.1.g00270.1.sm.mkhc, Zpz_sc00838.1.g00320.1.sm.mkhc, Zpz_sc00839.1.g00020.1.sm.mkhc, Zpz_sc00839.1.g00030.1.sm.mkhc, Zpz_sc00839.1.g00040.1.am.mk, Zpz_sc00839.1.g00050.1.am.mkhc, Zpz_sc00839.1.g00080.1.sm.mk, Zpz_sc00839.1.g00090.1.sm.mk, Zpz_sc00839.1.g00100.1.sm.mk, Zpz_sc00839.1.g00120.1.am.mk, Zpz_sc00839.1.g00130.1.sm.mkhc, Zpz_sc00839.1.g00140.1.am.mk, Zpz_sc00840.1.g00010.1.sm.mk, Zpz_sc00840.1.g00030.1.sm.mk, Zpz_sc00840.1.g00070.1.am.mk, Zpz_sc00840.1.g00100.1.am.mk, Zpz_sc00841.1.g00020.1.sm.mkhc, Zpz_sc00841.1.g00070.1.sm.mkhc, Zpz_sc00841.1.g00220.1.sm.mk,
Zpz_sc00841.1.g00230.1.am.mkhc, Zpz_sc00841.1.g00240.1.sm.mkhc, Zpz_sc00842.1.g00010.1.am.mkhc, Zpz_sc00842.1.g00060.1.am.mkhc, Zpz_sc00842.1.g00080.1.am.mkhc, Zpz_sc00843.1.g00010.1.sm.mk, Zpz_sc00843.1.g00020.1.sm.mkhc, Zpz_sc00843.1.g00030.1.sm.mkhc, Zpz_sc00843.1.g00110.1.sm.mkhc, Zpz_sc00844.1.g00020.1.sm.mkhc, Zpz_sc00844.1.g00130.1.am.mk, Zpz_sc00844.1.g00140.1.am.mk, Zpz_sc00844.1.g00170.1.sm.mkhc, Zpz_sc00844.1.g00180.1.es.mkhc, Zpz_sc00844.1.g00190.1.sm.mk, Zpz_sc00844.1.g00240.1.sm.mkhc, Zpz_sc00845.1.g00050.1.sm.mkhc, Zpz_sc00845.1.g00130.1.am.mk, Zpz_sc00845.1.g00140.1.sm.mk, Zpz_sc00845.1.g00170.1.sm.mk, Zpz_sc00845.1.g00290.1.sm.mk, Zpz_sc00846.1.g00020.1.sm.mk, Zpz_sc00847.1.g00040.1.am.mkhc, Zpz_sc00847.1.g00050.1.sm.mkhc, Zpz_sc00847.1.g00080.1.sm.mkhc,
Zpz_sc00847.1.g00090.1.am.mk, Zpz_sc00847.1.g00110.1.sm.mkhc, Zpz_sc00847.1.g00140.1.sm.mk, Zpz_sc00847.1.g00150.1.am.mk, Zpz_sc00849.1.g00020.1.sm.mkhc, Zpz_sc00849.1.g00040.1.sm.mk, Zpz_sc00849.1.g00080.1.am.mk, Zpz_sc00849.1.g00130.1.sm.mk, Zpz_sc00850.1.g00010.1.sm.mkhc, Zpz_sc00851.1.g00010.1.sm.mk, Zpz_sc00851.1.g00020.1.am.mk, Zpz_sc00851.1.g00050.1.sm.mk, Zpz_sc00851.1.g00120.1.sm.mkhc, Zpz_sc00851.1.g00150.1.es.mkhc, Zpz_sc00851.1.g00160.1.sm.mkhc, Zpz_sc00851.1.g00180.1.sm.mkhc, Zpz_sc00851.1.g00190.1.sm.mk, Zpz_sc00851.1.g00200.1.am.mk, Zpz_sc00851.1.g00210.1.sm.mk, Zpz_sc00851.1.g00220.1.sm.mkhc, Zpz_sc00851.1.g00230.1.sm.mkhc, Zpz_sc00851.1.g00280.1.sm.mkhc, Zpz_sc00853.1.g00060.1.am.mk, Zpz_sc00853.1.g00070.1.am.mk, Zpz_sc00853.1.g00210.1.es.mkhc,
Zpz_sc00853.1.g00220.1.am.mk, Zpz_sc00854.1.g00070.1.sm.mkhc, Zpz_sc00854.1.g00080.1.am.mkhc, Zpz_sc00854.1.g00150.1.am.mk, Zpz_sc00854.1.g00210.1.sm.mkhc, Zpz_sc00854.1.g00220.1.am.mk, Zpz_sc00854.1.g00230.1.am.mk, Zpz_sc00854.1.g00260.1.am.mk, Zpz_sc00854.1.g00340.1.am.mk, Zpz_sc00854.1.g00350.1.sm.mkhc, Zpz_sc00855.1.g00060.1.am.mkhc, Zpz_sc00855.1.g00100.1.sm.mk, Zpz_sc00855.1.g00140.1.sm.mkhc, Zpz_sc00856.1.g00040.1.am.mk, Zpz_sc00856.1.g00080.1.sm.mk, Zpz_sc00856.1.g00150.1.sm.mkhc, Zpz_sc00856.1.g00310.1.sm.mk, Zpz_sc00856.1.g00330.1.am.mk, Zpz_sc00856.1.g00340.1.am.mk, Zpz_sc00857.1.g00010.1.am.mk, Zpz_sc00857.1.g00020.1.sm.mk, Zpz_sc00857.1.g00100.1.sm.mkhc, Zpz_sc00857.1.g00170.1.am.mk, Zpz_sc00857.1.g00190.1.sm.mkhc, Zpz_sc00857.1.g00200.1.am.mk,
Zpz_sc00857.1.g00230.1.am.mk, Zpz_sc00857.1.g00240.1.am.mk, Zpz_sc00857.1.g00290.1.am.mk, Zpz_sc00857.1.g00300.1.sm.mkhc, Zpz_sc00857.1.g00340.1.sm.mk, Zpz_sc00858.1.g00010.1.sm.mk, Zpz_sc00858.1.g00090.1.sm.mk, Zpz_sc00858.1.g00120.1.sm.mkhc, Zpz_sc00858.1.g00160.1.am.mk, Zpz_sc00858.1.g00180.1.am.mkhc, Zpz_sc00858.1.g00210.1.am.mkhc, Zpz_sc00859.1.g00010.1.am.mk, Zpz_sc00859.1.g00050.1.sm.mk, Zpz_sc00859.1.g00170.1.sm.mkhc, Zpz_sc00859.1.g00210.1.sm.mk, Zpz_sc00859.1.g00230.1.sm.mk, Zpz_sc00861.1.g00010.1.sm.mk, Zpz_sc00861.1.g00020.1.sm.mkhc, Zpz_sc00861.1.g00030.1.sm.mk, Zpz_sc00861.1.g00040.1.am.mk, Zpz_sc00861.1.g00110.1.am.mk, Zpz_sc00861.1.g00210.1.sm.mkhc, Zpz_sc00861.1.g00240.1.sm.mk, Zpz_sc00861.1.g00260.1.am.mk, Zpz_sc00863.1.g00030.1.sm.mkhc,
Zpz_sc00863.1.g00090.1.sm.mk, Zpz_sc00863.1.g00100.1.sm.mkhc, Zpz_sc00864.1.g00010.1.sm.mk, Zpz_sc00865.1.g00060.1.sm.mk, Zpz_sc00865.1.g00080.1.sm.mkhc, Zpz_sc00865.1.g00090.1.sm.mk, Zpz_sc00865.1.g00100.1.sm.mkhc, Zpz_sc00865.1.g00140.1.sm.mkhc, Zpz_sc00865.1.g00160.1.am.mk, Zpz_sc00865.1.g00180.1.am.mk, Zpz_sc00865.1.g00310.1.am.mk, Zpz_sc00866.1.g00010.1.am.mk, Zpz_sc00866.1.g00050.1.sm.mkhc, Zpz_sc00866.1.g00080.1.sm.mk, Zpz_sc00866.1.g00110.1.am.mkhc, Zpz_sc00866.1.g00140.1.sm.mkhc, Zpz_sc00866.1.g00160.1.am.mk, Zpz_sc00867.1.g00020.1.sm.mk, Zpz_sc00867.1.g00030.1.am.mk, Zpz_sc00867.1.g00100.1.sm.mk, Zpz_sc00867.1.g00110.1.am.mk, Zpz_sc00867.1.g00160.1.sm.mkhc, Zpz_sc00867.1.g00220.1.sm.mk, Zpz_sc00868.1.g00020.1.am.mk, Zpz_sc00868.1.g00050.1.am.mk

Regulon: Zpz_sc03228.1.g00010.1.am.mk targets
